MapMan bin: Amino acid metabolism > aspartate group amino acid biosynthesis > aspartate-derived amino acids > homoserine kinase
Species: Glycine max
Database: MapMan bin assignment (MapMan store resource 533)
Identifier: 4.2.2.5
Parent bin: Amino acid metabolism > aspartate group amino acid biosynthesis > aspartate-derived amino acids

Genes assigned to this bin (1):
- LOC100789754 (homoserine kinase-like)
